Organism: Rattus norvegicus (translated from human by orthology)

Regulation collected from pathway and interaction resources:
A0A0G2JSI8 regulates transcription of [this gene product] [HTRIdb; PMID 20610535]
Binding partners, no direction known: App [HINT, InnateDB; PMID 21244100, 21832049]

Target: A6IP46
Identifier: A6IP46